N(7)-methylguanine-tRNA biosynthesis in Streptomyces lonarensis

Class: tRNA modification. Proteins placed by automatic annotation (unreviewed entries).

Member: tRNA (guanine(46)-N(7))-methyltransferase (EC 2.1.1.33). Genes: trmB (HCN56_22540, A0A7X6I109)
  guanosine(46) in tRNA + S-adenosyl-L-methionine = N(7)-methylguanosine(46) in tRNA + S-adenosyl-L-homocysteine [RHEA:42708]
